guanine and guanosine salvage in Massilicoli timonensis
Subsystem of SRR22360836_bin.4 (ParkinsonLab/Chicken_microbiome), a genome-scale metabolic model of Massilicoli timonensis. It holds 10 reactions and 3 genes.
The model file names no subsystems; reactions are grouped by the subsystem or pathway that their identifiers have in BiGG, VMH, KEGG or MetaCyc, so a group may be only a fragment of its pathway.

1. AMP:diphosphate phospho-D-ribosyltransferase (rxn00139_c0), EC 2.4.2.8
   PRPP + Adenine => PPi + H+ + AMP  (cytosol)
   Genes: k141_64502_528_1

2. Deoxyguanosine:orthophosphate ribosyltransferase (rxn01446_c0), EC 2.4.2.2, 2.4.2.4
   Phosphate + Deoxyguanosine <=> Guanine + deoxyribose-1-phosphate  (cytosol)
   Genes: k141_67132_753_1946

3. GMP:diphosphate 5-phospho-alpha-D-ribosyltransferase (rxn00915_c0), EC 2.4.2.22
   PRPP + Guanine => PPi + H+ + GMP  (cytosol)
   Genes: k141_64502_528_1

4. deoxyuridine:orthophosphate 2-deoxy-D-ribosyltransferase (rxn01799_c0), EC 2.4.2.2, 2.4.2.4
   Phosphate + Deoxyuridine <=> Uracil + deoxyribose-1-phosphate  (cytosol)
   Genes: k141_67132_753_1946

5. Deoxyinosine:orthophosphate ribosyltransferase (rxn01985_c0), EC 2.4.2.2, 2.4.2.4
   Phosphate + Deoxyinosine <=> HYXN + deoxyribose-1-phosphate  (cytosol)
   Genes: k141_67132_753_1946

6. IMP:diphosphate phospho-D-ribosyltransferase (rxn00836_c0), EC 2.4.2.8
   PRPP + HYXN => PPi + H+ + IMP  (cytosol)
   Genes: k141_64502_528_1

7. XMP:pyrophosphate phosphoribosyltransferase (rxn01544_c0), EC 2.4.2.22
   PRPP + XAN => PPi + H+ + XMP  (cytosol)
   Genes: k141_64502_528_1 or k141_73577_1997_2578

8. 6-thioinosine 5'-monophosphate:diphosphate phospho-D-ribosyltransferase (rxn11765_c0), EC 2.4.2.8
   PRPP + Mercaptopurine <=> PPi + 6-Thioinosine 5'-monophosphate  (cytosol)
   Genes: k141_64502_528_1

9. 6-methylthiopurine 5'-monophosphate ribonucleotide:diphosphate phospho-D-ribosyltransferase (rxn11766_c0), EC 2.4.2.8
   PRPP + 6-Methylmercaptopurine => PPi + 6-Methylthioinosine-5'-monophosphate  (cytosol)
   Genes: k141_64502_528_1

10. 6-thioguanosine monophosphate:diphosphate phospho-D-ribosyltransferase (rxn11773_c0), EC 2.4.2.8
   PRPP + Thioguanine <=> PPi + 6-Thioguanosine monophosphate  (cytosol)
   Genes: k141_64502_528_1